MapMan bin: RNA biosynthesis > transcriptional regulation > transcriptional repression
Species: Eucalyptus grandis
Database: MapMan bin assignment (PLAZA 5.0)
Identifier: 15.5.51
Parent bin: RNA biosynthesis > transcriptional regulation
Child terms with annotated genes: RNA biosynthesis > transcriptional regulation > transcriptional repression > transcriptional co-repressor (TPL/TPR) (8); RNA biosynthesis > transcriptional regulation > transcriptional repression > transcriptional co-repressor (ECAP) (1); RNA biosynthesis > transcriptional regulation > transcriptional repression > transcriptional co-repressor (AFP/NINJA) (4); RNA biosynthesis > transcriptional regulation > transcriptional repression > transcriptional repressor (TIE/SPL) (3); RNA biosynthesis > transcriptional regulation > transcriptional repression > transcriptional repressor (NF-X1) (3); RNA biosynthesis > transcriptional regulation > transcriptional repression > LEUNIG-SEUSS repressor complex (8); RNA biosynthesis > transcriptional regulation > transcriptional repression > PPD-KIX repressor complex (3)

RNA biosynthesis > transcriptional regulation > transcriptional repression > transcriptional co-repressor (TPL/TPR) (8):
- LOC104423181 (topless-related protein 4)
- LOC104439218 (protein TPR3)
- LOC104414641 (topless-related protein 3)
- LOC104450602 (protein TOPLESS)
- LOC104436814 (topless-related protein 4)
- LOC104424284 (protein TOPLESS-RELATED PROTEIN 2)
- LOC104432439 (topless-related protein 3)
- Eucgr.C01404

RNA biosynthesis > transcriptional regulation > transcriptional repression > transcriptional co-repressor (ECAP) (1):
LOC104457044

RNA biosynthesis > transcriptional regulation > transcriptional repression > transcriptional co-repressor (AFP/NINJA) (4):
LOC104438244, LOC104455738, LOC104456520, LOC104433375

RNA biosynthesis > transcriptional regulation > transcriptional repression > transcriptional repressor (TIE/SPL) (3):
LOC104436753, Eucgr.F01065, LOC104448511

RNA biosynthesis > transcriptional regulation > transcriptional repression > transcriptional repressor (NF-X1) (3):
Eucgr.H00552, LOC104421074, LOC104425850

RNA biosynthesis > transcriptional regulation > transcriptional repression > LEUNIG-SEUSS repressor complex (8):
LOC104450883 LOC104429923 Eucgr.H00801 LOC104456036 LOC104449647 LOC104437709 LOC104438480 LOC104424394

RNA biosynthesis > transcriptional regulation > transcriptional repression > PPD-KIX repressor complex (3):
LOC104414756, LOC104437666, LOC104438569
